Pathway: Lipoic acid metabolism - Flavobacterium cyclinae
KEGG pathway fcc00785
Organism: Flavobacterium cyclinae (Prokaryotes > Bacteria > Bacteroidota > Flavobacterium)
Projected from a reference pathway through KEGG orthologs, so not all of it need apply to this organism.
Class: Metabolism > Metabolism of cofactors and vitamins

## Pyruvate oxidation, pyruvate => acetyl-CoA (module M00307, complete in this genome)
Step 1: Pyruvate + Thiamin diphosphate => 2-(alpha-Hydroxyethyl)thiamine diphosphate. Pyruvate + Thiamin diphosphate <=> 2-(alpha-Hydroxyethyl)thiamine diphosphate + CO2 (R00014, EC 1.2.4.1). Catalysed by pyruvate dehydrogenase E1 component subunit alpha: pdhA (LOS86_11870); pyruvate dehydrogenase E1 component subunit beta: LOS86_12255.
Step 2: 2-(alpha-Hydroxyethyl)thiamine diphosphate + Enzyme N6-(lipoyl)lysine <=> [Dihydrolipoyllysine-residue acetyltransferase] S-acetyldihydrolipoyllysine + Thiamin diphosphate (R03270, EC 1.2.4.1). Catalysed by pyruvate dehydrogenase E1 component subunit alpha: pdhA; pyruvate dehydrogenase E1 component subunit beta: LOS86_12255.
Step 3: [Dihydrolipoyllysine-residue acetyltransferase] S-acetyldihydrolipoyllysine => Acetyl-CoA + Enzyme N6-(dihydrolipoyl)lysine. Acetyl-CoA + Enzyme N6-(dihydrolipoyl)lysine <=> CoA + [Dihydrolipoyllysine-residue acetyltransferase] S-acetyldihydrolipoyllysine (R02569, EC 2.3.1.12). Catalysed by pyruvate dehydrogenase E2 component (dihydrolipoyllysine-residue acetyltransferase): LOS86_11865.
* Alternative to steps 1-3: Pyruvate => Acetyl-CoA. Pyruvate + CoA + NAD+ <=> Acetyl-CoA + CO2 + NADH + H+ (R00209, EC 1.2.1.104). Catalysed by pyruvate dehydrogenase E1 component subunit alpha: pdhA; pyruvate dehydrogenase E1 component subunit beta: LOS86_12255; dihydrolipoyl dehydrogenase: lpdA (LOS86_05325), lpdA (LOS86_05685); pyruvate dehydrogenase E2 component (dihydrolipoyllysine-residue acetyltransferase): LOS86_11865.
Step 4: Enzyme N6-(dihydrolipoyl)lysine <=> Enzyme N6-(lipoyl)lysine. Enzyme N6-(dihydrolipoyl)lysine + NAD+ <=> Enzyme N6-(lipoyl)lysine + NADH + H+ (R07618, EC 1.8.1.4). Catalysed by dihydrolipoyl dehydrogenase: lpdA.

## Lipoic acid biosynthesis, plants and bacteria, octanoyl-ACP => dihydrolipoyl-E2/H (module M00881, complete in this genome)
Step 1: Octanoyl-[acp] => [Lipoyl-carrier protein E2]-N6-octanoyl-L-lysine. Octanoyl-[acp] + Lipoyl-carrier protein E2 <=> [Lipoyl-carrier protein E2]-N6-octanoyl-L-lysine + Acyl-carrier protein (R12427, EC 2.3.1.181). Catalysed by lipoyl(octanoyl) transferase: lipB (LOS86_03475).
Step 2: [Lipoyl-carrier protein E2]-N6-octanoyl-L-lysine => Enzyme N6-(dihydrolipoyl)lysine. [Lipoyl-carrier protein E2]-N6-octanoyl-L-lysine + [Fe-S] cluster scaffold protein carrying a [4Fe-4S]2+ cluster + 2 S-Adenosyl-L-methionine + 2 Reduced [2Fe-2S] ferredoxin + 8 H+ <=> Enzyme N6-(dihydrolipoyl)lysine + [Fe-S] cluster scaffold protein + 2 Hydrogen sulfide + 4 Fe2+ + 2 L-Methionine + 2 5'-Deoxyadenosine + 2 Oxidized [2Fe-2S] ferredoxin (R12423, EC 2.8.1.8). Catalysed by lipoyl synthase: lipA (LOS86_03690).
Step 3: From the substrate of step 1: Octanoyl-[acp] => [Glycine cleavage system H]-N6-octanoyl-L-lysine. Octanoyl-[acp] + Glycine cleavage system H <=> [Glycine cleavage system H]-N6-octanoyl-L-lysine + Acyl-carrier protein (R12428, EC 2.3.1.181). Catalysed by lipoyl(octanoyl) transferase: lipB.
Step 4: [Glycine cleavage system H]-N6-octanoyl-L-lysine => Dihydrolipoylprotein. [Glycine cleavage system H]-N6-octanoyl-L-lysine + [Fe-S] cluster scaffold protein carrying a [4Fe-4S]2+ cluster + 2 S-Adenosyl-L-methionine + 2 Reduced [2Fe-2S] ferredoxin + 8 H+ <=> Dihydrolipoylprotein + [Fe-S] cluster scaffold protein + 2 Hydrogen sulfide + 4 Fe2+ + 2 L-Methionine + 2 5'-Deoxyadenosine + 2 Oxidized [2Fe-2S] ferredoxin (R12424, EC 2.8.1.8). Catalysed by lipoyl synthase: lipA.

## Glycine cleavage system (module M00621, complete in this genome)
Step 1: Glycine + Lipoylprotein <=> [Protein]-S8-aminomethyldihydrolipoyllysine + CO2 (R03425, EC 1.4.4.2). Catalysed by glycine cleavage system P protein (glycine dehydrogenase): gcvP (LOS86_11800).
Step 2: [Protein]-S8-aminomethyldihydrolipoyllysine + Tetrahydrofolate <=> Dihydrolipoylprotein + 5,10-Methylenetetrahydrofolate + Ammonia (R04125, EC 2.1.2.10). Catalysed by glycine cleavage system T protein (aminomethyltransferase): gcvT (LOS86_06285).
Step 3: Dihydrolipoylprotein <=> Lipoylprotein. Dihydrolipoylprotein + NAD+ <=> Lipoylprotein + NADH + H+ (R03815, EC 1.8.1.4). Catalysed by dihydrolipoyl dehydrogenase: lpdA.
Step 4: From the substrate of step 2: Glycine + Tetrahydrofolate => Ammonia + 5,10-Methylenetetrahydrofolate. Glycine + Tetrahydrofolate + NAD+ <=> 5,10-Methylenetetrahydrofolate + Ammonia + CO2 + NADH + H+ (R01221, EC 1.4.1.27). Catalysed by glycine cleavage system P protein (glycine dehydrogenase): gcvP; dihydrolipoyl dehydrogenase: lpdA; glycine cleavage system T protein (aminomethyltransferase): gcvT; glycine cleavage system H protein: gcvH (LOS86_02050).

## Further reactions
* 2-Oxoglutarate + Thiamin diphosphate => 3-Carboxy-1-hydroxypropyl-ThPP. 2-Oxoglutarate + Thiamin diphosphate <=> 3-Carboxy-1-hydroxypropyl-ThPP + CO2 (R00621, EC 1.2.4.2). Catalysed by 2-oxoglutarate dehydrogenase E1 component: LOS86_01345.
* 3-Carboxy-1-hydroxypropyl-ThPP + Enzyme N6-(lipoyl)lysine <=> [Dihydrolipoyllysine-residue succinyltransferase] S-succinyldihydrolipoyllysine + Thiamin diphosphate (R03316, EC 1.2.4.2). Catalysed by 2-oxoglutarate dehydrogenase E1 component: LOS86_01345.
* Links Thiamin diphosphate + 3-Methyl-2-oxobutanoic acid and 2-Methyl-1-hydroxypropyl-ThPP. 3-Methyl-2-oxobutanoic acid + Thiamin diphosphate <=> 2-Methyl-1-hydroxypropyl-ThPP + CO2 (R07599, EC 1.2.4.4). Catalysed by 2-oxoisovalerate dehydrogenase E1 component: LOS86_07990.
* Links 2-Methyl-1-hydroxypropyl-ThPP + Enzyme N6-(lipoyl)lysine and Thiamin diphosphate + [Dihydrolipoyllysine-residue (2-methylpropanoyl)transferase] S-(2-methylpropanoyl)dihydrolipoyllysine. 2-Methyl-1-hydroxypropyl-ThPP + Enzyme N6-(lipoyl)lysine <=> [Dihydrolipoyllysine-residue (2-methylpropanoyl)transferase] S-(2-methylpropanoyl)dihydrolipoyllysine + Thiamin diphosphate (R07600, EC 1.2.4.4). Catalysed by 2-oxoisovalerate dehydrogenase E1 component: LOS86_07990.
* Links Thiamin diphosphate + 4-Methyl-2-oxopentanoate and 3-Methyl-1-hydroxybutyl-ThPP. 4-Methyl-2-oxopentanoate + Thiamin diphosphate <=> 3-Methyl-1-hydroxybutyl-ThPP + CO2 (R07601, EC 1.2.4.4). Catalysed by 2-oxoisovalerate dehydrogenase E1 component: LOS86_07990.
* Links 3-Methyl-1-hydroxybutyl-ThPP + Enzyme N6-(lipoyl)lysine and Thiamin diphosphate + [Dihydrolipoyllysine-residue (2-methylpropanoyl)transferase] S-(3-methylbutanoyl)dihydrolipoyllysine. 3-Methyl-1-hydroxybutyl-ThPP + Enzyme N6-(lipoyl)lysine <=> [Dihydrolipoyllysine-residue (2-methylpropanoyl)transferase] S-(3-methylbutanoyl)dihydrolipoyllysine + Thiamin diphosphate (R07602, EC 1.2.4.4). Catalysed by 2-oxoisovalerate dehydrogenase E1 component: LOS86_07990.
* Links Thiamin diphosphate + (S)-3-Methyl-2-oxopentanoic acid and 2-Methyl-1-hydroxybutyl-ThPP. (S)-3-Methyl-2-oxopentanoic acid + Thiamin diphosphate <=> 2-Methyl-1-hydroxybutyl-ThPP + CO2 (R07603, EC 1.2.4.4). Catalysed by 2-oxoisovalerate dehydrogenase E1 component: LOS86_07990.
* Links 2-Methyl-1-hydroxybutyl-ThPP + Enzyme N6-(lipoyl)lysine and Thiamin diphosphate + [Dihydrolipoyllysine-residue (2-methylpropanoyl)transferase] S-(2-methylbutanoyl)dihydrolipoyllysine. 2-Methyl-1-hydroxybutyl-ThPP + Enzyme N6-(lipoyl)lysine <=> [Dihydrolipoyllysine-residue (2-methylpropanoyl)transferase] S-(2-methylbutanoyl)dihydrolipoyllysine + Thiamin diphosphate (R07604, EC 1.2.4.4). Catalysed by 2-oxoisovalerate dehydrogenase E1 component: LOS86_07990.
* [Dihydrolipoyllysine-residue succinyltransferase] S-glutaryldihydrolipoyllysine => Enzyme N6-(dihydrolipoyl)lysine + Glutaryl-CoA. Glutaryl-CoA + Enzyme N6-(dihydrolipoyl)lysine <=> CoA + [Dihydrolipoyllysine-residue succinyltransferase] S-glutaryldihydrolipoyllysine (R02571, EC 2.3.1.61). Catalysed by 2-oxoglutarate dehydrogenase E2 component (dihydrolipoamide succinyltransferase): LOS86_10075, odhB (LOS86_01350).
* [Dihydrolipoyllysine-residue succinyltransferase] S-succinyldihydrolipoyllysine => Succinyl-CoA + Enzyme N6-(dihydrolipoyl)lysine. Succinyl-CoA + Enzyme N6-(dihydrolipoyl)lysine <=> CoA + [Dihydrolipoyllysine-residue succinyltransferase] S-succinyldihydrolipoyllysine (R02570, EC 2.3.1.61). Catalysed by 2-oxoglutarate dehydrogenase E2 component (dihydrolipoamide succinyltransferase): LOS86_10075, odhB.

## Modules complete in this genome
* Glycine cleavage system (M00621)
* Pyruvate oxidation, pyruvate => acetyl-CoA (M00307)
* Lipoic acid biosynthesis, plants and bacteria, octanoyl-ACP => dihydrolipoyl-E2/H (M00881)
